Organism: Fusarium sarcochroum. Proteins placed by automatic annotation (unreviewed entries).

Member: phosphatidylethanolamine N-methyltransferase (EC 2.1.1.17). Genes: FSARC_13029 (A0A8H4T465)
  a 1,2-diacyl-sn-glycero-3-phosphoethanolamine + S-adenosyl-L-methionine = a 1,2-diacyl-sn-glycero-3-phospho-N-methylethanolamine + S-adenosyl-L-homocysteine + H(+) [RHEA:11164]
Member: phosphatidyl-N-methylethanolamine N-methyltransferase (EC 2.1.1.71). Genes: FSARC_6208 (A0A8H4TXW4)
  a 1,2-diacyl-sn-glycero-3-phospho-N-methylethanolamine + S-adenosyl-L-methionine = a 1,2-diacyl-sn-glycero-3-phospho-N,N-dimethylethanolamine + S-adenosyl-L-homocysteine + H(+) [RHEA:32735]
  a 1,2-diacyl-sn-glycero-3-phospho-N,N-dimethylethanolamine + S-adenosyl-L-methionine = a 1,2-diacyl-sn-glycero-3-phosphocholine + S-adenosyl-L-homocysteine + H(+) [RHEA:32739]

Pathway: phosphatidylcholine biosynthesis (phospholipid metabolism) in Fusarium sarcochroum.
